Ubiquinone and other terpenoid-quinone biosynthesis in Paraprevotella xylaniphila YIT 11841
Subsystem of AGORA2 Paraprevotella xylaniphila YIT 11841, a genome-scale metabolic model of Paraprevotella xylaniphila YIT 11841, version 2.01. It holds 17 reactions and 10 genes.
Reactions are grouped by the subsystem they have in other AGORA2 strains.

- 2-Demethylmenaquinol 8 + S-Adenosyl-L-methionine → S-Adenosyl-L-homocysteine + proton + Menaquinol 8 in the cytoplasm. S-adenosylmethione:2-demthylmenaquinole methyltransferase (menaquinone 8) (EC 2.1.1.163), encoded by 762982.3.peg.434.
- 2-Demethylmenaquinone 8 + S-Adenosyl-L-methionine ⇌ S-Adenosyl-L-homocysteine + proton + Menaquinone 8 in the cytoplasm. S-adenosylmethione:2-demthylmenaquinone methyltransferase (menaquinone 8), encoded by 762982.3.434.peg.
- 4-hydroxybenzoate + all-trans-Octaprenyl diphosphate → 3-Octaprenyl-4-hydroxybenzoate + Diphosphate in the cytoplasm. Hydroxybenzoate octaprenyltransferase (EC 2.5.1.39), no gene assigned.
- 3-Octaprenyl-4-hydroxybenzoate + proton → 2-Octaprenylphenol + Carbon dioxide in the cytoplasm. Octaprenyl-hydroxybenzoate decarboxylase (EC 4.1.1.-), no gene assigned.
- 2-Octaprenylphenol + 2 ATP + 3 Water + Nicotinamide adenine dinucleotide → 2-Octaprenyl-6-hydroxyphenol + 2 ADP + 3 proton + Nicotinamide adenine dinucleotide - reduced + 2 hydrogenphosphate in the cytoplasm. 2-Octaprenylphenol hydroxylase (anaerobic), no gene assigned.
- 2-Octaprenyl-6-hydroxyphenol + S-Adenosyl-L-methionine → 2-Octaprenyl-6-methoxyphenol + S-Adenosyl-L-homocysteine + proton in the cytoplasm. 2-octaprenyl-6-hydroxyphenol methylase (EC 2.1.1.222, 2.1.1.64), no gene assigned.
- 2-Octaprenyl-6-methoxyphenol + 2 ATP + 3 Water + Nicotinamide adenine dinucleotide → 2-Octaprenyl-6-methoxy-1,4-benzoquinol + 2 ADP + 3 proton + Nicotinamide adenine dinucleotide - reduced + 2 hydrogenphosphate in the cytoplasm. 2-octaprenyl-6-methoxyphenol hydroxylase (anaerobic) (EC 1.14.13.-), no gene assigned.
- 2-Octaprenyl-6-methoxy-1,4-benzoquinol + S-Adenosyl-L-methionine → 2-Octaprenyl-3-methyl-6-methoxy- 1,4-benzoquinol + S-Adenosyl-L-homocysteine + proton in the cytoplasm. 2-Octaprenyl-6-methoxy-benzoquinol methylase (EC 2.1.1.201), encoded by 762982.3.peg.434.
- 2-Octaprenyl-3-methyl-6-methoxy- 1,4-benzoquinol + 2 ATP + 3 Water + Nicotinamide adenine dinucleotide → 2-Octaprenyl-3-methyl-5-hydroxy-6-methoxy-1,4-benzoquinol + 2 ADP + 3 proton + Nicotinamide adenine dinucleotide - reduced + 2 hydrogenphosphate in the cytoplasm. 2-Octaprenyl-3-methyl-6-methoxy-1,4-benzoquinol hydroxylase (anaerobic) (EC 1.14.13.-), no gene assigned.
- 2-Octaprenyl-3-methyl-5-hydroxy-6-methoxy-1,4-benzoquinol + S-Adenosyl-L-methionine → S-Adenosyl-L-homocysteine + proton + Ubiquinol-8 in the cytoplasm. 3-Dimethylubiquinonol 3-methyltransferase (EC 2.1.1.64), no gene assigned.
- 2-Oxoglutarate + proton + Isochorismate → 2-Succinyl-5-enolpyruvyl-6-hydroxy-3-cyclohexene-1-carboxylate + Carbon dioxide in the cytoplasm. 2-succinyl-5-enolpyruvyl-6-hydroxy-3-cyclohexene-1-carboxylic-acid synthase (EC 2.2.1.9), encoded by 762982.3.1942.peg.
- 2-Succinyl-5-enolpyruvyl-6-hydroxy-3-cyclohexene-1-carboxylate → 2-Succinyl-6-hydroxy-2,4-cyclohexadiene-1-carboxylate + Pyruvate in the cytoplasm. 2-succinyl-6-hydroxy-2,4-cyclohexadiene-1-carboxylate synthase (EC 4.2.99.20), encoded by 762982.3.1944.peg or 762982.3.2539.peg.
- 2-Succinyl-6-hydroxy-2,4-cyclohexadiene-1-carboxylate → Water + o-Succinylbenzoate in the cytoplasm. O-succinylbenzoate-CoA synthase (EC 4.2.1.-), encoded by 762982.3.1932.peg.
- ATP + Coenzyme A + o-Succinylbenzoate → AMP + Diphosphate + O-Succinylbenzoyl-CoA in the cytoplasm. o-succinylbenzoate-CoA ligase (EC 6.2.1.26), encoded by 762982.3.1931.peg.
- proton + O-Succinylbenzoyl-CoA → 1,4-Dihydroxy-2-naphthoyl-CoA + Water in the cytoplasm. 1,4-dihydroxy-2-naphthoyl-CoA synthase, encoded by 762982.3.peg.1941.
- O-Succinylbenzoyl-CoA → Coenzyme A + 1,4-Dihydroxy-2-naphthoate in the cytoplasm. naphthoate synthase (EC 4.1.3.36), encoded by 762982.3.1941.peg.
- 1,4-Dihydroxy-2-naphthoate + all-trans-Octaprenyl diphosphate → 2-Demethylmenaquinone 8 + Carbon dioxide + proton + Diphosphate in the cytoplasm. 1,4-dihydroxy-2-naphthoate octaprenyltransferase, encoded by 762982.3.3142.peg.

Genes: 762982.3.peg.434, 762982.3.434.peg, 762982.3.3142.peg, 762982.3.peg.1941, 762982.3.1941.peg, 762982.3.1942.peg, 762982.3.1944.peg, 762982.3.2539.peg, 762982.3.1931.peg, 762982.3.1932.peg